L-serine biosynthesis in Cryptococcus neoformans H99

Class: Amino-acid biosynthesis. Proteins placed by automatic annotation (unreviewed entries).

Sub-pathway: L-serine from 3-phospho-D-glycerate
Step 2 of 3: phosphoserine transaminase (EC 2.6.1.52). Genes: CNAG_05398 (J9VZE5)
  O-phospho-L-serine + 2-oxoglutarate = 3-phosphooxypyruvate + L-glutamate [RHEA:14329]
  4-(phosphooxy)-L-threonine + 2-oxoglutarate = (R)-3-hydroxy-2-oxo-4-phosphooxybutanoate + L-glutamate [RHEA:16573]
